A KEGG organism pathway
Organism: Nocardia vulneris (Prokaryotes > Bacteria > Actinomycetota > Nocardia)
Projected from a reference pathway through KEGG orthologs, so not all of it need apply to this organism.
Only part of this genome's gene assignments is listed here.

## Reactions
- 5-Carboxy-2-pentenoyl-CoA => (3S)-3-Hydroxyadipyl-CoA. 5-Carboxy-2-pentenoyl-CoA + H2O <=> (3S)-3-Hydroxyadipyl-CoA (R06942, EC 4.2.1.17). Catalysed by enoyl-CoA hydratase: V7968_37235; 3-hydroxyacyl-CoA dehydrogenase / enoyl-CoA hydratase / 3-hydroxybutyryl-CoA epimerase: V7968_08830, V7968_11395.
- (3S)-3-Hydroxyadipyl-CoA => 3-Oxoadipyl-CoA. (3S)-3-Hydroxyadipyl-CoA + NAD+ <=> 3-Oxoadipyl-CoA + NADH + H+ (R06941, EC 1.1.1.35). Catalysed by 3-hydroxyacyl-CoA dehydrogenase / enoyl-CoA hydratase / 3-hydroxybutyryl-CoA epimerase: V7968_08830, V7968_11395.

The pathway described above: Caprolactam degradation - Nocardia vulneris
KEGG pathway nvu00930
Class: Metabolism > Xenobiotics biodegradation and metabolism
